Organism: Schrenkiella parvula
Source: MapMan bin assignment (PLAZA 5.0)

Genes assigned to this bin (2):
- Sp6g33160
- Sp2g28050

MapMan bin: RNA biosynthesis > RNA polymerase II-dependent transcription > RNA polymerase-II phosphorylation/dephosphorylation > CTDK-I protein kinase complex > catalytic component CDKC-1/CTK1
Identifier: 15.3.2.1.1
Parent bin: RNA biosynthesis > RNA polymerase II-dependent transcription > RNA polymerase-II phosphorylation/dephosphorylation > CTDK-I protein kinase complex
